Pathway: Tryptophan metabolism - Microbacterium lemovicicum
KEGG pathway mlv00380
Organism: Microbacterium lemovicicum (Prokaryotes > Bacteria > Actinomycetota > Microbacterium)
Projected from a reference pathway through KEGG orthologs, so not all of it need apply to this organism.
Class: Metabolism > Amino acid metabolism

Reactions
L-Tryptophan => L-Formylkynurenine. L-Tryptophan + Oxygen <=> L-Formylkynurenine (R00678, EC 1.13.11.11). Catalysed by tryptophan 2,3-dioxygenase: kynA_1 (CVS47_00181), kynA_2 (CVS47_00300).
3-Hydroxy-L-kynurenine => 3-Hydroxyanthranilate. 3-Hydroxy-L-kynurenine + H2O <=> 3-Hydroxyanthranilate + L-Alanine (R02668, EC 3.7.1.3). Catalysed by kynureninase: kynU_1 (CVS47_00179), kynU_2 (CVS47_00299).
2-Amino-3-carboxymuconate semialdehyde => 2-Aminomuconate semialdehyde. 2-Amino-3-carboxymuconate semialdehyde <=> 2-Aminomuconate semialdehyde + CO2 (R04323, EC 4.1.1.45). Catalysed by aminocarboxymuconate-semialdehyde decarboxylase: CVS47_02099.
3-Hydroxyanthranilate => Cinnavalininate. 2 3-Hydroxyanthranilate + 4 Oxygen <=> Cinnavalininate + 2 Superoxide + 2 Hydrogen peroxide + 2 H+ (R02670, EC 1.11.1.21). Catalysed by catalase-peroxidase: katG (CVS47_00775).
Indole-3-acetaldehyde => Indole-3-acetate. Indole-3-acetaldehyde + NAD+ + H2O <=> Indole-3-acetate + NADH + H+ (R02678, EC 1.2.1.3). Catalysed by aldehyde dehydrogenase (NAD+): aldA (CVS47_00999).
(Indol-3-yl)acetamide => Indole-3-acetate. (Indol-3-yl)acetamide + H2O <=> Indole-3-acetate + Ammonia (R03096, EC 3.5.1.4). Catalysed by amidase: gatA_2 (CVS47_02391), gatA_3 (CVS47_02411), mdlY (CVS47_02794).
L-Formylkynurenine => Formylanthranilate. L-Formylkynurenine + H2O <=> Formylanthranilate + L-Alanine (R03936, EC 3.7.1.3). Catalysed by kynureninase: kynU_1, kynU_2.
L-Kynurenine => Anthranilate. L-Kynurenine + H2O <=> Anthranilate + L-Alanine (R00987, EC 3.7.1.3). Catalysed by kynureninase: kynU_1, kynU_2.
2-Oxoadipate => Glutaryl-CoA. 2-Oxoadipate + CoA + NAD+ <=> Glutaryl-CoA + CO2 + NADH + H+ (R01933, EC 1.2.1.-). Catalysed by dihydrolipoyl dehydrogenase: lpdC (CVS47_01146), pdhD_2 (CVS47_01453), pdhD_3 (CVS47_01474).
Glutaryl-CoA => Crotonoyl-CoA. Glutaryl-CoA + Electron-transferring flavoprotein <=> Crotonoyl-CoA + Reduced electron-transferring flavoprotein + CO2 (R02488, EC 1.3.8.6). Catalysed by glutaryl-CoA dehydrogenase: CVS47_00615, mmgC_3 (CVS47_02990).
Crotonoyl-CoA => (S)-3-Hydroxybutanoyl-CoA. (S)-3-Hydroxybutanoyl-CoA <=> Crotonoyl-CoA + H2O (R03026, EC 4.2.1.17). Catalysed by enoyl-CoA hydratase: echA8_2 (CVS47_03010).
Acetoacetyl-CoA => Acetyl-CoA. 2 Acetyl-CoA <=> CoA + Acetoacetyl-CoA (R00238, EC 2.3.1.9). Catalysed by acetyl-CoA C-acetyltransferase: CVS47_01727.
5-Hydroxyindoleacetaldehyde => 5-Hydroxyindoleacetate. 5-Hydroxyindoleacetaldehyde + NAD+ + H2O <=> 5-Hydroxyindoleacetate + H+ + NADH (R04903, EC 1.2.1.3). Catalysed by aldehyde dehydrogenase (NAD+): aldA.
